Organism: Paenibacillus rhizophilus. Proteins placed by automatic annotation (unreviewed entries).

Member: UDP-N-acetylglucosamine diphosphorylase (EC 2.7.7.23); glucosamine-1-phosphate N-acetyltransferase (EC 2.3.1.157). Genes: glmU (EH198_22225, A0A3N9NZI6)
  N-acetyl-alpha-D-glucosamine 1-phosphate + UTP + H(+) = UDP-N-acetyl-alpha-D-glucosamine + diphosphate [RHEA:13509]
  alpha-D-glucosamine 1-phosphate + acetyl-CoA = N-acetyl-alpha-D-glucosamine 1-phosphate + CoA + H(+) [RHEA:13725]

Pathway: LPS lipid A biosynthesis (bacterial outer membrane biogenesis) in Paenibacillus rhizophilus.
